Phaeodactylum tricornutum CCAP 1055/1 v2.0 (Phatr2)
===================================================

Carbohydrate-active enzymes of this genome, by CAZy family (JGI protein ids).
Taxonomy ID: 2850
Lineage: cellular organisms; Eukaryota; Sar; Stramenopiles; Ochrophyta; Bacillariophyta; Bacillariophyceae; Bacillariophycidae; Surirellales; Neidiineae; Neidiaceae; Phaeodactylum
PMID: 18923393
Glycoside Hydrolases (GH) in 43 proteins; GlycosylTransferases (GT) in 111 proteins; Polysaccharide Lyases (PL) in 7 proteins; Carbohydrate Esterases (CE) in 1 proteins; Auxiliary Activitys (AA) in 6 proteins; Carbohydrate-Binding Modules (CBM) in 8 proteins

GH1
  16856
GH2
  46582
  3832
GH3
  545
  26742
  12313
GH5
  34543
  45418
  49610
  54569
GH5+CBM43
  1372
GH10
  44391
GH16
  48300
  50238
  54973
  50177
  38794
  54681
GH18
  44884
GH18+CBM14
  50155
GH20
  49563
GH20+GH20
  45073
GH26
  48536
GH28
  16052
  46668
  46492
GH29
  39282
  29821
  48865
GH30
  54536
GH31
  50836
GH35
  45673
GH36
  50372
GH38
  52248
  52108
GH47
  52346
GH72
  44873
GH81
  42567
GH125
  48341
  39269
GH161
  54686
  43370
GHnc
  47966
GT1
  1174
  9427
  14444
GT2
  44759
  37908
  45980
  19705
  34317
GT4
  43116
  50356
  22554
  11390
  42467
  2215
  54068
  54621
  12884
GT7
  46140
GT8
  35314
  38120
GT10
  46110
  54599
  46109
GT13
  54844
GT14
  48881
  43615
GT20
  20504
  15140
GT22
  44790
  44425
  44574
GT24
  54787
GT27+GT31
  50257
GT28
  54168
  9619
  14125
GT31
  49954
  49948
  49980
  49965
  40785
  40022
  39281
  35055
  49337
GT32
  47117
  47110
GT33
  14002
GT34
  44338
  33757
  44339
GT41
  44040
GT47
  40749
GT48
  9617
GT49
  46672
  34026
  47517
  34011
  44537
  44517
  37855
GT50
  18303
GT57
  44117
  44905
GT58
  10976
GT60
  42730
  44887
  13590
  47164
  47032
GT61
  45496
GT64
  47316
  11259
GT66
  55197
  55198
GT75
  45163
GT77
  41383
  49150
GT105
  32557
GTnc
  49889
  48287
  40573
  49631
  50412
  49130
  48916
  36289
  42721
  50417
  39832
  45039
  44250
  39480
  44709
  48343
  47245
  50605
  47257
  50429
  50413
  48279
  50095
  45712
  42547
  45051
  47254
  50416
  43796
  47923
  46768
PL38
  47597
  36106
  50635
  46249
  36118
  47518
  49115
CE4
  40052
AA3
  1341
AA6
  15393
AA12+AA12
  47795
AA15+CBM18
  46067
CBM13+CBM13+AA5+CBM13
  48282
CBM13+CBM57+CBM13+AA5
  49706
CBM48
  46289
CBM57+CBM57+CBM57
  48253